1-deoxy-D-xylulose 5-phosphate biosynthesis in Anaerobacillus alkaliphilus

Class: Metabolic intermediate biosynthesis. Proteins placed by automatic annotation (unreviewed entries).

Sub-pathway: 1-deoxy-D-xylulose 5-phosphate from D-glyceraldehyde 3-phosphate and pyruvate
Step 1 of 1: 1-deoxy-D-xylulose-5-phosphate synthase (EC 2.2.1.7). Genes: dxs (DS745_15005, A0A4Q0VSI2)
  D-glyceraldehyde 3-phosphate + pyruvate + H(+) = 1-deoxy-D-xylulose 5-phosphate + CO2 [RHEA:12605]
